Organism: Pseudoscardovia radai. Proteins placed by automatic annotation (unreviewed entries).

Member: UDP-N-acetylglucosamine diphosphorylase (EC 2.7.7.23); glucosamine-1-phosphate N-acetyltransferase (EC 2.3.1.157). Genes: glmU (PSRA_0416, A0A261F0M7)
  N-acetyl-alpha-D-glucosamine 1-phosphate + UTP + H(+) = UDP-N-acetyl-alpha-D-glucosamine + diphosphate [RHEA:13509]
  alpha-D-glucosamine 1-phosphate + acetyl-CoA = N-acetyl-alpha-D-glucosamine 1-phosphate + CoA + H(+) [RHEA:13725]

Pathway: LPS lipid A biosynthesis (bacterial outer membrane biogenesis) in Pseudoscardovia radai.
